Pathway: IgSF CAM signaling - Fopius arisanus
KEGG pathway fas04517
Organism: Fopius arisanus (Eukaryotes > Animals > Insects > Hymenoptera)
Derived from the reference map by orthology, which does not show that the pathway is active here.

[Interactions and regulation (reference wiring, genes placed by orthology)]
Key: -> activation, -| inhibition, => induced expression, =| repressed expression, --- binding, -+- dissociation, ..> indirect effect, -/- lost interaction, ... state change.
Nrg/105269454 [NRCAM] --- Nrg/105269454 [NRCAM]
Nrg/105269454 [NRCAM] -> PlexA/PlexB; 105265240 [ANK2]/105267930 [ANK2]
105265240 [ANK2]/105267930 [ANK2] --- kst/beta-Spec/alpha-Spec
Fak -> Src64B
Src64B -> Rho1
105264198 [NTN1] --- unc-5
unc-5 -> csw
Src64B -> unc-5 (phosphorylation)
Fak -> unc-5 (phosphorylation)
Pak3 -> Cdc42; RhoL/Rac1/Mtl
sl -> D-myo-Inositol 1,4,5-trisphosphate
sli/105265548 [SLIT2] --- 105270936 [ROBO2]
105270936 [ROBO2] -> 105268194 [SRGAP]; Abl
105270936 [ROBO2] -| Akt
Abl -| arm (phosphorylation)
105268194 [SRGAP] -| Cdc42; Rho1
Akt -| 105270755 [GSK3B] (phosphorylation)
105270755 [GSK3B] -| arm (phosphorylation)
105268194 [SRGAP] -| the complex of zip + sqh/Mlc-c
Pak3/mbt -> Arp1/105263314 [ACTB_G1]
cora --- alpha-Spec
Arf51F -> RhoL/Rac1/Mtl
sns --- sns; 105264701 [KIRREL]
105264701 [KIRREL] -> pyd; dock; the complex of baz + par-6 + aPKC
pyd -> 105264566 [AIP3] (indirect effect)
105264566 [AIP3] -> Arp1/105263314 [ACTB_G1]
sns -> pyd; dock; the complex of baz + par-6 + aPKC
105264701 [KIRREL] --- sns; 105264701 [KIRREL]
Arpc5 group (Arpc5, Arpc4, Arpc3A, Arpc1, Arp3, Arp2, Arpc2) -> Arp1/105263314 [ACTB_G1]
Rho1 group (Rho1, RhoL, Rac1, Mtl) -> Fak (indirect effect)
sl -> Calcium cation (indirect effect)
cora -> Arp1/105263314 [ACTB_G1] (indirect effect)

[Genes]
Nrg (105269234): neuroglian isoform X1 [K06756]
105269454: neuroglian-like [K06756]
105265240: ankyrin-2-like isoform X1 [K09255]
105267930: ankyrin-2-like isoform X1 [K09255]
alpha-Spec (105271640): spectrin alpha chain isoform X1 [K06114]
beta-Spec (105265307): spectrin beta chain isoform X1 [K06115]
kst (105269768): spectrin beta chain, non-erythrocytic 5 isoform X1 [K06115]
105263314: actin, clone 403-like [K05692]
Arp1 (105265531): actin-5C [K05692]
PlexA (105267587): plexin-A4 [K06820]
PlexB (105273728): plexin-B [K06820]
105263575: tubulin alpha chain-like isoform X1 [K07374]
105265458: tubulin alpha-1 chain-like [K07374]
105266480: tubulin alpha-2 chain-like isoform X1 [K07374]
105271988: tubulin alpha-1 chain [K07374]
105267574: tubulin beta-4B chain-like [K07375]
105267592: tubulin beta chain-like [K07375]
105269227: tubulin beta chain-like [K07375]
105269228: tubulin beta chain-like [K07375]
105269229: tubulin beta-1 chain-like [K07375]
105269230: tubulin beta-1 chain [K07375]
105273292: tubulin beta chain-like [K07375]
Cad96Ca (105272314): tyrosine kinase receptor Cad96Ca [K04362; EC 2.7.10.1]
tor (105273651): tyrosine-protein kinase receptor torso isoform X1 [K04362; EC 2.7.10.1]
cora (105264875): uncharacterized protein LOC105264875 isoform X1 [K23961]
Fas2 (105268777): fasciclin-2 isoform X1 [K06491]
Appl (105270155): beta-amyloid-like protein isoform X1 [K04520]
Nrx-IV (105265881): neurexin-4 isoform X1 [K07380]
105268738: neurexin-4-like isoform X1 [K07380]
shaker (105263225): potassium voltage-gated channel protein Shaker isoform X1 [K04874]
105274236: dynein light chain 1, cytoplasmic isoform X1 [K10418]
105264198: netrin-A-like [K06843]
Fak (105272081): focal adhesion kinase 1 isoform X1 [K05725; EC 2.7.10.2]
Src64B (105270179): tyrosine-protein kinase Src64B [K05704; EC 2.7.10.2]
Rho1 (105273622): ras-like GTP-binding protein Rho1 isoform X1 [K04513]
Pak3 (105265192): serine/threonine-protein kinase PAK 1 [K04409; EC 2.7.11.1]
Cdc42 (105273302): cdc42 homolog [K04393]
RhoL (105264457): ras-like GTP-binding protein RhoL [K04392]
Rac1 (105267256): ras-related protein Rac1 [K04392]
Mtl (105269479): ras-related C3 botulinum toxin substrate 1 [K04392]
sl (105272066): 1-phosphatidylinositol 4,5-bisphosphate phosphodiesterase gamma-1 [K01116; EC 3.1.4.11]
unc-5 (105268230): netrin receptor UNC5B [K07521]
csw (105269908): tyrosine-protein phosphatase corkscrew-like [K07293; EC 3.1.3.48]
105265548: slit homolog 3 protein-like [K06839]
sli (105267193): protein slit isoform X1 [K06839]
105270936: roundabout homolog 2-like [K06754]
105268194: SLIT-ROBO Rho GTPase-activating protein 1-like isoform X1 [K07526]
Abl (105264265): tyrosine-protein kinase Abl isoform X1 [K06619; EC 2.7.10.2]
Akt (105265410): RAC serine/threonine-protein kinase [K04456; EC 2.7.11.1]
105270755: glycogen synthase kinase-3 beta isoform X1 [K03083; EC 2.7.11.26]
arm (105270373): armadillo segment polarity protein isoform X1 [K02105]
105266075: CDK5 and ABL1 enzyme substrate 2 isoform X1 [K28621]
sns (105271302): nephrin-like isoform X1 [K24496]
mbt (105270153): serine/threonine-protein kinase PAK mbt [K05736; EC 2.7.11.1]
zip (105270795): myosin heavy chain, non-muscle isoform X1 [K10352]
sqh (105274065): myosin regulatory light chain sqh [K12757]
Mlc-c (105268809): myosin-2 essential light chain isoform X1 [K12751]
Arf51F (105267935): ADP-ribosylation factor 6 [K07941]
105264701: irregular chiasm C-roughest protein-like [K25874]
pyd (105262858): tight junction protein ZO-1 isoform X1 [K05701]
105264566: membrane-associated guanylate kinase, WW and PDZ domain-containing protein 1-like isoform X1 [K05631]
dock (105267410): cytoplasmic protein NCK1 isoform X1 [K19862]
Arp2 (105268888): actin-related protein 2 isoform X1 [K17260]
Arp3 (105274026): actin-related protein 3 [K18584]
Arpc1 (105267220): actin-related protein 2/3 complex subunit 1A [K05757]
Arpc2 (105274195): probable actin-related protein 2/3 complex subunit 2 [K05758]
Arpc3A (105270076): actin-related protein 2/3 complex subunit 3 [K05756]
Arpc4 (105264207): actin-related protein 2/3 complex subunit 4 [K05755]
Arpc5 (105271745): actin-related protein 2/3 complex subunit 5 [K05754]
baz (105272432): partitioning defective 3 homolog [K04237]
par-6 (105268120): partitioning defective 6 homolog gamma [K06093]
aPKC (105270074): atypical protein kinase [K06069; EC 2.7.11.13]
